CoA synthesis in Ovis aries
Subsystem of 9940 (GEMsforTrophicLevels), a genome-scale metabolic model of Ovis aries. It holds 4 reactions and 2 genes.

- ATP + pantothenate => ADP + H+ + D-4-phosphopantothenate in the mitochondria. Pantothenate Kinase, Mitochondrial (EC 2.7.1.33), encoded by PANK2. PMID 11479594, 11923312, 12554685.
- H2O + dephospho-CoA => AMP + 2 H+ + phosphopantetheine in the extracellular. Pyrophasphatase (Dephospho Coenzyme A, Extracellular) (EC 3.6.1.9), no gene assigned.
- H2O + phosphopantetheine => Pi + pantetheine in the extracellular. Phosphatase, Extracellular (EC 3.1.3.-), no gene assigned.
- ATP + cysteine + D-4-phosphopantothenate => (R)-4-phosphopantothenoyl-cysteine + AMP + H+ + PPi in the cytosol. Phosphopantothenate-Cysteine Ligase (EC 3.1.3.4), encoded by PPCS.